MapMan bin: Solute transport > carrier-mediated transport > OPT family > oligopeptide transporter (OPT)
Species: Utricularia gibba
Database: MapMan bin assignment (PLAZA 5.0)
Identifier: 24.2.10.2
Parent bin: Solute transport > carrier-mediated transport > OPT family

Genes assigned to this bin (13):
- unitig_60.g25468
- unitig_37.g12180
- unitig_0.g627
- unitig_37.g12170
- unitig_60.g25469
- unitig_37.g12172
- unitig_37.g12171
- unitig_748.g7133
- unitig_744.g24195
- unitig_5.g31001
- unitig_21.g20273
- unitig_21.g20700
- unitig_92.g28100
